Riboflavin metabolism in unclassified Lachnospiraceae (metagenomic species pangenome msp_1831)
Subsystem of Gut microbiome atlas model msp_1831, a genome-scale metabolic model of unclassified Lachnospiraceae (metagenomic species pangenome msp_1831). It holds 8 reactions.
The model file names no subsystems; reactions are grouped by the subsystem or pathway that their identifiers have in BiGG, VMH, KEGG or MetaCyc, so a group may be only a fragment of its pathway.

1. GTP 7,8-8,9-dihydrolase (pyrophosphate-forming) (rxn00300), EC 3.5.4.25
   3 H2O + GTP => PPi + Formate + H+ + 2,5-Diamino-6-(5'-phosphoribosylamino)-4-pyrimidineone  (cytosol)

2. pyrimidine phosphatase (rxn05039), EC 3.1.3.-
   H2O + 5-Amino-6--5-phosphoribitylaminouracil => Phosphate + H+ + 4--1-D-Ribitylamino-5-aminouracil  (cytosol)

3. 6,7-Dimethyl-8-(1-D-ribityl)lumazine:6,7-dimethyl-8-(1-D-ribityl) (rxn03080), EC 2.5.1.9
   4--1-D-Ribitylamino-5-aminouracil + 3-4-dihydroxy-2-butanone4-phosphate <=> 2 H2O + Phosphate + H+ + 6-7-Dimethyl-8--1-D-ribityllumazine  (cytosol)

4. 6,7-Dimethyl-8-(1-D-ribityl)lumazine:6,7-dimethyl-8-(1-D-ribityl) (rxn00048), EC 2.5.1.9
   2 6-7-Dimethyl-8--1-D-ribityllumazine => Riboflavin + 4--1-D-Ribitylamino-5-aminouracil  (cytosol)

5. ATP:riboflavin 5'-phosphotransferase (rxn00392), EC 2.7.1.26
   ATP + Riboflavin => ADP + FMN  (cytosol)

6. ATP:FMN adenylyltransferase (rxn00122), EC 2.7.7.2
   ATP + FMN => PPi + FAD  (cytosol)

7. Riboflavin-5-phosphate phosphohydrolase (acid optimum) (rxn00391), EC 3.1.3.2
   H2O + FMN => Phosphate + H+ + Riboflavin  (cytosol)

8. 3,4-Dihydroxy-2-butanone 4-phosphate synthase (rxn05040), EC 4.1.99.12
   D-Ribulose5-phosphate => Formate + H+ + 3-4-dihydroxy-2-butanone4-phosphate  (cytosol)